EMBL GEMs Roseovarius atlanticus R12B: Murein Biosynthesis
Organism: Roseovarius atlanticus R12B
11 reactions and 10 genes.
The model file names no subsystems; reactions are grouped by the subsystem or pathway that their identifiers have in BiGG, VMH, KEGG or MetaCyc, so a group may be only a fragment of its pathway.

- H2O + Two linked disacharide pentapeptide and tripeptide murein units (uncrosslinked, middle of chain) → D-Alanine + Two linked disacharide tetrapeptide and tripeptide murein units (uncrosslinked, middle of chain) in the periplasm. Murein D,D-carboxypeptidase (murein5p3p) (periplasm) (EC 3.4.16.4), encoded by WP_057790970.1 or WP_057795217.1 or WP_057795948.1.
- 2 Undecaprenyl-diphospho-N-acetylmuramoyl-(N-acetylglucosamine)-L-ala-D-glu-meso-2,6-diaminopimeloyl-D-ala-D-ala [cytosol] → 2 H+ [cytosol] + 2 Undecaprenyl diphosphate [cytosol] + Two linked disacharide pentapeptide murein units (uncrosslinked, middle of chain) [periplasm]. Murein polymerizing transglycosylase, encoded by WP_057790001.1 or WP_057790654.1 or WP_057790821.1 or WP_057793965.1 or (WP_057790654.1 and WP_057793119.1).
- Two linked disacharide pentapeptide murein units (uncrosslinked, middle of chain) → D-Alanine + Two disacharide linked murein units, pentapeptide crosslinked tetrapeptide (A2pm->D-ala) (middle of chain) in the periplasm. Murein crosslinking transpeptidase 1A:(A2pm->D-ala) (periplasm), encoded by WP_057792042.1.
- H2O + Two disacharide linked murein units, pentapeptide crosslinked tetrapeptide (A2pm->D-ala) (middle of chain) → D-Alanine + Two disacharide linked murein units, tetrapeptide corsslinked tetrapeptide (A2pm->D-ala) (middle of chain) in the periplasm. Murein D,D-carboxypeptidase (murein5px4p) (periplasm) (EC 3.4.16.4), encoded by WP_057790970.1 or WP_057795217.1 or WP_057795948.1.
- Two linked disacharide pentapeptide murein units (uncrosslinked, middle of chain) → D-Alanyl-D-alanine + Two disacharide linked murein units, pentapeptide corsslinked tripeptide (A2pm->A2pm) (middle of chain) in the periplasm. Murein crosslinking transpeptidase 1B:(A2pm->A2pm) (periplasm), encoded by WP_057792042.1.
- H2O + Two disacharide linked murein units, pentapeptide corsslinked tripeptide (A2pm->A2pm) (middle of chain) → D-Alanyl-D-alanine + Two disacharide linked murein units, tripeptide crosslinked tripeptide (A2pm->A2pm) (middle of chain) in the periplasm. Murein L,D-carboxypeptidase (murein5px3p) (periplasm) (EC 3.4.17.13), no gene assigned.
- H2O + Two linked disacharide pentapeptide murein units (uncrosslinked, middle of chain) → D-Alanine + Two linked disacharide pentapeptide and tetrapeptide murein units (uncrosslinked, middle of chain) in the periplasm. Murein D,D-carboxypeptidase (murein5p5p) (periplasm) (EC 3.4.16.4), encoded by WP_057790970.1 or WP_057795217.1 or WP_057795948.1.
- H2O + Two linked disacharide pentapeptide and tetrapeptide murein units (uncrosslinked, middle of chain) → D-Alanine + Two linked disacharide tetrapeptide murein units (uncrosslinked, middle of chain) in the periplasm. Murein D,D-carboxypeptidase (murein5p4p) (periplasm) (EC 3.4.16.4), encoded by WP_057790970.1 or WP_057795217.1 or WP_057795948.1.
- Undecaprenyl-diphospho-N-acetylmuramoyl-(N-acetylglucosamine)-L-ala-D-glu-meso-2,6-diaminopimeloyl-D-ala-D-ala [cytosol] + Two linked disacharide pentapeptide murein units (uncrosslinked, middle of chain) [periplasm] → H+ [cytosol] + Undecaprenyl diphosphate [cytosol] + Three linked disacharide pentapeptide murein units (uncrosslinked, middle of chain) [periplasm]. Murein polymerizing transglycosylase 2 (three linked units), encoded by WP_057790422.1 or WP_057790654.1 or (WP_057790654.1 and WP_057793119.1).
- Three linked disacharide pentapeptide murein units (uncrosslinked, middle of chain) → 2 D-Alanine + Three disacharide linked murein units (pentapeptide crosslinked tetrapeptide (A2pm->D-ala) tetrapeptide corsslinked tetrapeptide (A2pm->D-ala)) (middle of chain) in the periplasm. Murein crosslinking transpeptidase 1A:(A2pm->D-ala) (periplasm), encoded by WP_057792042.1.
- H2O + Three disacharide linked murein units (pentapeptide crosslinked tetrapeptide (A2pm->D-ala) tetrapeptide corsslinked tetrapeptide (A2pm->D-ala)) (middle of chain) → D-Alanine + Three disacharide linked murein units (tetrapeptide crosslinked tetrapeptide (A2pm->D-ala) & tetrapeptide corsslinked tetrapeptide (A2pm->D-ala)) (middle of chain) in the periplasm. Murein D,D-carboxypeptidase (murein5px4px4p) (periplasm) (EC 3.4.16.4), encoded by WP_057790970.1 or WP_057795217.1 or WP_057795948.1.